L-phenylalanine biosynthesis in Streptomyces hainanensis

Class: Amino-acid biosynthesis. Proteins placed by automatic annotation (unreviewed entries).

Sub-pathway: phenylpyruvate from prephenate
Step 1 of 1: prephenate dehydratase (EC 4.2.1.51). Genes: pheA (E1283_09625, A0A4R4TGA8)
  prephenate + H(+) = 3-phenylpyruvate + CO2 + H2O [RHEA:21648]
